Organism: Candidatus Jidaibacter acanthamoebae. Proteins placed by automatic annotation (unreviewed entries).

Sub-pathway: AMP from ADP
Step 1 of 1: adenylate kinase (EC 2.7.4.3). Genes: adk_2 (NF27_CG00240, A0A0C1QJZ5)
  AMP + ATP = 2 ADP [RHEA:12973]

Pathway: AMP biosynthesis via salvage pathway (purine metabolism) in Candidatus Jidaibacter acanthamoebae.
